Phenylalanine metabolism - Nitrosotalea devaniterrae
KEGG pathway ndv00360
Organism: Nitrosotalea devaniterrae (Prokaryotes > Archaea > Nitrososphaerota > Nitrosotalea)
Derived from the reference map by orthology, which does not show that the pathway is active here.
Class: Metabolism > Amino acid metabolism

Reactions
* trans-Cinnamate => cis-3-(3-Carboxyethenyl)-3,5-cyclohexadiene-1,2-diol. trans-Cinnamate + Oxygen + NADH + H+ <=> cis-3-(3-Carboxyethenyl)-3,5-cyclohexadiene-1,2-diol + NAD+ (R06783, EC 1.14.12.19). Catalysed by 3-phenylpropionate/trans-cinnamate dioxygenase ferredoxin component: NDEV_0450.
* 2-Hydroxy-6-ketononatrienedioate => 2-Hydroxy-2,4-pentadienoate. 2-Hydroxy-6-ketononatrienedioate + H2O <=> 2-Hydroxy-2,4-pentadienoate + Fumarate (R06789, EC 3.7.1.14). Catalysed by 2-hydroxy-6-oxonona-2,4-dienedioate hydrolase: NDEV_1359.
* 2-Hydroxy-6-oxonona-2,4-diene-1,9-dioate => Succinate + 2-Hydroxy-2,4-pentadienoate. 2-Hydroxy-2,4-pentadienoate + Succinate <=> 2-Hydroxy-6-oxonona-2,4-diene-1,9-dioate + H2O (R02603, EC 3.7.1.14). Catalysed by 2-hydroxy-6-oxonona-2,4-dienedioate hydrolase: NDEV_1359.
* Phenylpropanoate => cis-3-(Carboxy-ethyl)-3,5-cyclo-hexadiene-1,2-diol. Phenylpropanoate + Oxygen + NADH + H+ <=> cis-3-(Carboxy-ethyl)-3,5-cyclo-hexadiene-1,2-diol + NAD+ (R06782, EC 1.14.12.19). Catalysed by 3-phenylpropionate/trans-cinnamate dioxygenase ferredoxin component: NDEV_0450.
* Phenylpyruvate <=> L-Phenylalanine. L-Phenylalanine + 2-Oxoglutarate <=> Phenylpyruvate + L-Glutamate (R00694, EC 2.6.1.1, 2.6.1.9). Catalysed by aspartate aminotransferase: aspC2 (NDEV_0539); histidinol-phosphate aminotransferase: hisC (NDEV_1920).
